Protoheme biosynthesis in Costertonia aggregata

Class: Porphyrin-containing compound metabolism. Proteins placed by automatic annotation (unreviewed entries).

Sub-pathway: protoheme from protoporphyrin-IX
Step 1 of 1: protoporphyrin ferrochelatase (EC 4.98.1.1); coproporphyrin ferrochelatase (EC 4.99.1.9). Genes: hemH (HYG79_07355, A0A7H9AP02)
  heme b + 2 H(+) = protoporphyrin IX + Fe(2+) [RHEA:22584]
  Fe-coproporphyrin III + 2 H(+) = coproporphyrin III + Fe(2+) [RHEA:49572]
